Organism: Musa acuminata
Source: MapMan bin assignment (PLAZA 5.0)

Genes assigned to this bin (2):
- Ma05_g13540
- Ma10_g22280

MapMan bin: Protein biosynthesis > organelle machinery > translation elongation > elongation factor (EF-G)
Identifier: 17.7.4.3
Parent bin: Protein biosynthesis > organelle machinery > translation elongation
